Valine, leucine and isoleucine degradation in Ornithinibacillus californiensis DSM 16628
Subsystem of EMBL GEMs Ornithinibacillus californiensis DSM 16628, a genome-scale metabolic model of Ornithinibacillus californiensis DSM 16628. It holds 7 reactions and 8 genes.
The model file names no subsystems; reactions are grouped by the subsystem or pathway that their identifiers have in BiGG, VMH, KEGG or MetaCyc, so a group may be only a fragment of its pathway.

1. 3-hydroxyacyl-CoA dehydratase (3-hydroxyisobutyryl-CoA) (mitochondria), EC 4.2.1.17
   H2O + 2-Methylprop-2-enoyl-CoA -> (S)-3-Hydroxyisobutyryl-CoA  (cytosol)

2. 2 Methylprop 2 enoyl CoA  2 Methylbut 2 enoyl CoA, EC 4.2.1.17
   H2O + Trans-2-Methylbut-2-enoyl-CoA <-> (S)-3-Hydroxy-2-methylbutyryl-CoA  (cytosol)
   Genes: WP_047985027.1 or WP_047985235.1

3. 3 hydroxyacyl CoA dehydrogenase  2 Methylacetoacetyl CoA, EC 1.1.1.35
   NAD+ + (S)-3-Hydroxy-2-methylbutyryl-CoA <-> H+ + NADH + 2-Methyl-3-acetoacetyl-CoA  (cytosol)
   Genes: WP_047983707.1

4. 2-Methylacetyl-CoA thiolase, EC 2.3.1.9
   CoA + 2-Methyl-3-acetoacetyl-CoA -> Acetyl-CoA + Propanoyl-CoA  (cytosol)
   Genes: WP_047983706.1

5. 2-oxoisovalerate dehydrogenase (acylating; 4-methyl-2-oxopentaoate), EC 1.2.1.25
   4-Methyl-2-oxopentanoate + CoA + NAD+ -> CO2 + NADH + Isovaleryl-CoA  (cytosol)
   Genes: WP_047985388.1 and WP_047985389.1 and WP_047985390.1 and WP_047985391.1

6. 2-oxoisovalerate dehydrogenase (acylating; 3-methyl-2-oxobutanoate), EC 1.2.1.25
   3-Methyl-2-oxobutanoate + CoA + NAD+ -> CO2 + NADH + Isobutyryl-CoA  (cytosol)
   Genes: WP_047985388.1 and WP_047985389.1 and WP_047985390.1 and WP_047985391.1

7. 2-oxoisovalerate dehydrogenase (acylating; 3-methyl-2-oxopentanoate), EC 1.2.1.25
   (S)-3-Methyl-2-oxopentanoate + CoA + NAD+ -> CO2 + NADH + 2-Methylbutanoyl-CoA  (cytosol)
   Genes: WP_047985388.1 and WP_047985389.1 and WP_047985390.1 and WP_047985391.1

Genes: WP_047985027.1, WP_047985235.1, WP_047983707.1, WP_047983706.1, WP_047985388.1, WP_047985389.1, WP_047985390.1, WP_047985391.1